One subsystem of EMBL GEMs Acinetobacter defluvii WCHA30, a genome-scale metabolic model of Acinetobacter defluvii WCHA30: 166 reactions and 68 genes.
The model file names no subsystems; reactions are grouped by the subsystem or pathway that their identifiers have in BiGG, VMH, KEGG or MetaCyc, so a group may be only a fragment of its pathway.

1. 1,2 diacylglycerol transport via flipping (periplasm to cytoplasm, n-C14:0)
   1,2-Diacyl-sn-glycerol (ditetradecanoyl, n-C14:0) [periplasm] -> 1,2-Diacyl-sn-glycerol (ditetradecanoyl, n-C14:0) [cytosol]

2. 1,2 diacylglycerol transport via flipping (periplasm to cytoplasm, n-C14:1)
   1,2-Diacyl-sn-glycerol (ditetradec-7-enoyl, n-C14:1) [periplasm] -> 1,2-Diacyl-sn-glycerol (ditetradec-7-enoyl, n-C14:1) [cytosol]

3. 1,2 diacylglycerol transport via flipping (periplasm to cytoplasm, n-C16:1)
   1,2-Diacyl-sn-glycerol (dihexadec-9-enoyl, n-C16:1) [periplasm] -> 1,2-Diacyl-sn-glycerol (dihexadec-9-enoyl, n-C16:1) [cytosol]

4. 2-Acyl-sn-glycero-3-phosphoethanolamine (n-C12:0) transporter via facilitated diffusion (periplasm)
   2-Acyl-sn-glycero-3-phosphoethanolamine (n-C12:0) [periplasm] -> 2-Acyl-sn-glycero-3-phosphoethanolamine (n-C12:0) [cytosol]

5. 2-Acyl-sn-glycero-3-phosphoethanolamine (n-C14:0) transporter via facilitated diffusion (periplasm)
   2-Acyl-sn-glycero-3-phosphoethanolamine (n-C14:0) [periplasm] -> 2-Acyl-sn-glycero-3-phosphoethanolamine (n-C14:0) [cytosol]

6. 2-Acyl-sn-glycero-3-phosphoethanolamine (n-C14:1) transporter via facilitated diffusion (periplasm)
   2-Acyl-sn-glycero-3-phosphoethanolamine (n-C14:1) [periplasm] -> 2-Acyl-sn-glycero-3-phosphoethanolamine (n-C14:1) [cytosol]

7. 2-Acyl-sn-glycero-3-phosphoethanolamine (n-C16:0) transporter via facilitated diffusion (periplasm)
   2-Acyl-sn-glycero-3-phosphoethanolamine (n-C16:0) [periplasm] -> 2-Acyl-sn-glycero-3-phosphoethanolamine (n-C16:0) [cytosol]

8. 2-Acyl-sn-glycero-3-phosphoethanolamine (n-C16:1) transporter via facilitated diffusion (periplasm)
   2-Acyl-sn-glycero-3-phosphoethanolamine (n-C16:1) [periplasm] -> 2-Acyl-sn-glycero-3-phosphoethanolamine (n-C16:1) [cytosol]

9. 2-Acyl-sn-glycero-3-phosphoethanolamine (n-C18:0) transporter via facilitated diffusion (periplasm)
   2-Acyl-sn-glycero-3-phosphoethanolamine (n-C18:0) [periplasm] -> 2-Acyl-sn-glycero-3-phosphoethanolamine (n-C18:0) [cytosol]

10. 2-Acyl-sn-glycero-3-phosphoethanolamine (n-C18:1) transporter via facilitated diffusion (periplasm)
   2-Acyl-sn-glycero-3-phosphoethanolamine (n-C18:1) [periplasm] -> 2-Acyl-sn-glycero-3-phosphoethanolamine (n-C18:1) [cytosol]

11. 2-Acyl-sn-glycero-3-phosphoglycerol (n-C12:0) transporter via facilitated diffusion (periplasm)
   2-Acyl-sn-glycero-3-phosphoglycerol (n-C12:0) [periplasm] -> 2-Acyl-sn-glycero-3-phosphoglycerol (n-C12:0) [cytosol]

12. 2-Acyl-sn-glycero-3-phosphoglycerol (n-C14:0) transporter via facilitated diffusion (periplasm)
   2-Acyl-sn-glycero-3-phosphoglycerol (n-C14:0) [periplasm] -> 2-Acyl-sn-glycero-3-phosphoglycerol (n-C14:0) [cytosol]

13. 2-Acyl-sn-glycero-3-phosphoglycerol (n-C14:1) transporter via facilitated diffusion (periplasm)
   2-Acyl-sn-glycero-3-phosphoglycerol (n-C14:1) [periplasm] -> 2-Acyl-sn-glycero-3-phosphoglycerol (n-C14:1) [cytosol]

14. 2-Acyl-sn-glycero-3-phosphoglycerol (n-C16:0) transporter via facilitated diffusion (periplasm)
   2-Acyl-sn-glycero-3-phosphoglycerol (n-C16:0) [periplasm] -> 2-Acyl-sn-glycero-3-phosphoglycerol (n-C16:0) [cytosol]

15. 2-Acyl-sn-glycero-3-phosphoglycerol (n-C16:1) transporter via facilitated diffusion (periplasm)
   2-Acyl-sn-glycero-3-phosphoglycerol (n-C16:1) [periplasm] -> 2-Acyl-sn-glycero-3-phosphoglycerol (n-C16:1) [cytosol]

16. 2-Acyl-sn-glycero-3-phosphoglycerol (n-C18:0) transporter via facilitated diffusion (periplasm)
   2-Acyl-sn-glycero-3-phosphoglycerol (n-C18:0) [periplasm] -> 2-Acyl-sn-glycero-3-phosphoglycerol (n-C18:0) [cytosol]

17. 2-Acyl-sn-glycero-3-phosphoglycerol (n-C18:1) transporter via facilitated diffusion (periplasm)
   2-Acyl-sn-glycero-3-phosphoglycerol (n-C18:1) [periplasm] -> 2-Acyl-sn-glycero-3-phosphoglycerol (n-C18:1) [cytosol]

18. 3,4DHBZ1t LPAREN pp RPAREN
   H+ [periplasm] + 3,4-Dihydroxybenzoate [periplasm] <-> H+ [cytosol] + 3,4-Dihydroxybenzoate [cytosol]
   Genes: WP_065992361.1

19. 3OXOADPt LPAREN pp RPAREN
   H+ [periplasm] + 3-Oxoadipate [periplasm] <-> H+ [cytosol] + 3-Oxoadipate [cytosol]
   Genes: WP_065994978.1

20. 4-hydroxybenzoaldehyde transport in via proton symport  (periplasm)
   H+ [periplasm] + 4-Hydroxybenzaldehyde [periplasm] -> H+ [cytosol] + 4-Hydroxybenzaldehyde [cytosol]

21. 4 hydroxyphenylacetate transport in via proton symport periplasm
   H+ [periplasm] + 4-Hydroxyphenylacetate [periplasm] -> H+ [cytosol] + 4-Hydroxyphenylacetate [cytosol]
   Genes: WP_089024786.1

22. Acetoacetate transport via proton symport  (periplasm)
   Acetoacetate [periplasm] + H+ [periplasm] <-> Acetoacetate [cytosol] + H+ [cytosol]
   Genes: WP_065992221.1

23. Acetaldehyde reversible transport (periplasm)
   Acetaldehyde [periplasm] <-> Acetaldehyde [cytosol]
   Genes: none (spontaneous)

24. O-Acetyl-L-serine export via facilitated transport
   O-Acetyl-L-serine [cytosol] -> O-Acetyl-L-serine [periplasm]
   Genes: WP_000447788.1 or WP_065993653.1 or WP_065994847.1

25. Acetate reversible transport via proton symport (periplasm)
   Acetate [periplasm] + H+ [periplasm] <-> Acetate [cytosol] + H+ [cytosol]
   Genes: WP_065991990.1

26. Na+/Acetate symport (periplasm)
   Acetate [periplasm] + Sodium [periplasm] <-> Acetate [cytosol] + Sodium [cytosol]
   Genes: WP_065993171.1

27. Adenine transport via proton symport (reversible) (periplasm)
   Adenine [periplasm] + H+ [periplasm] <-> Adenine [cytosol] + H+ [cytosol]
   Genes: WP_065991851.1 or WP_065994450.1

28. 2-oxoglutarate reversible transport via symport (periplasm)
   2-Oxoglutarate [periplasm] + H+ [periplasm] <-> 2-Oxoglutarate [cytosol] + H+ [cytosol]
   Genes: WP_065994978.1

29. L-alanine transport in via proton symport (periplasm)
   L-Alanine [periplasm] + H+ [periplasm] -> L-Alanine [cytosol] + H+ [cytosol]
   Genes: WP_065994655.1

30. L-arabinose transport via proton antiport (periplasm)
   L-Arabinose [cytosol] + H+ [periplasm] -> H+ [cytosol] + L-Arabinose [periplasm]
   Genes: WP_065995195.1

31. L-arginine transport out via proton antiport (cytoplasm to periplasm)
   L-Arginine [cytosol] + H+ [periplasm] -> H+ [cytosol] + L-Arginine [periplasm]
   Genes: WP_065994834.1

32. Arsenite transporter via sodium antiport (periplasm)
   Arsenite [cytosol] + Sodium [periplasm] -> Sodium [cytosol] + Arsenite [periplasm]
   Genes: WP_065993895.1

33. L-aspartate transport via ABC system (periplasm), EC 3.6.3.21
   ATP [cytosol] + H2O [cytosol] + L-Aspartate [periplasm] -> ADP [cytosol] + L-Aspartate [cytosol] + H+ [cytosol] + Phosphate [cytosol]
   Genes: WP_065995432.1 and WP_065995433.1 and WP_065995434.1 and WP_065995435.1

34. Aspartate transport via proton symport (2 H) (periplasm)
   L-Aspartate [periplasm] + 2 H+ [periplasm] -> L-Aspartate [cytosol] + 2 H+ [cytosol]
   Genes: WP_065991990.1

35. L-aspartate transport in via proton symport (periplasm)
   L-Aspartate [periplasm] + H+ [periplasm] -> L-Aspartate [cytosol] + H+ [cytosol]
   Genes: WP_065995551.1

36. Beta-alanine transport in via proton symport (periplasm)
   Beta-Alanine [periplasm] + H+ [periplasm] -> Beta-Alanine [cytosol] + H+ [cytosol]
   Genes: WP_065994655.1

37. Butanesulfonate transport via ABC system (periplasm)
   ATP [cytosol] + H2O [cytosol] + Butanesulfonate [periplasm] -> ADP [cytosol] + Butanesulfonate [cytosol] + H+ [cytosol] + Phosphate [cytosol]
   Genes: WP_065994548.1 and WP_065994549.1 and WP_089024796.1

38. Butyrate transport via proton symport, reversible (periplasm)
   Butyrate (n-C4:0) [periplasm] + H+ [periplasm] <-> Butyrate (n-C4:0) [cytosol] + H+ [cytosol]
   Genes: WP_065992221.1

39. Benzoate transport in via proton symport (periplasm)
   H+ [periplasm] + Benzoate [periplasm] -> H+ [cytosol] + Benzoate [cytosol]
   Genes: WP_065991990.1 or WP_065995099.1

40. Choline transport via proton symport (periplasm)
   Choline [periplasm] + H+ [periplasm] -> Choline [cytosol] + H+ [cytosol]
   Genes: WP_065993843.1 or WP_089024812.1

41. Chitobiose transport via PEP:Pyr PTS (periplasm)
   Phosphoenolpyruvate [cytosol] + N,N'-diacetylchitobiose [periplasm] -> Diacetylchitobiose-6-phosphate [cytosol] + Pyruvate [cytosol]
   Genes: WP_065993395.1

42. CO2 transporter via diffusion (periplasm)
   CO2 [periplasm] <-> CO2 [cytosol]
   Genes: none (spontaneous)

43. Chromate transport via ABC system (periplasm)
   ATP [cytosol] + H2O [cytosol] + Chromate [periplasm] -> ADP [cytosol] + H+ [cytosol] + Phosphate [cytosol] + Chromate [cytosol]
   Genes: WP_065993815.1 and WP_065994909.1 and WP_065994910.1 and WP_065994911.1

44. Cytosine transport in via proton symport (periplasm)
   Cytosine [periplasm] + H+ [periplasm] -> Cytosine [cytosol] + H+ [cytosol]

45. L-cysteine export via facilitated transport
   L-Cysteine [cytosol] -> L-Cysteine [periplasm]
   Genes: WP_000447788.1 or WP_065993653.1 or WP_065994847.1

46. D-alanine transport in via proton symport (periplasm)
   D-Alanine [periplasm] + H+ [periplasm] -> D-Alanine [cytosol] + H+ [cytosol]
   Genes: WP_065994655.1

47. D-lactate transport via proton symport (periplasm)
   H+ [periplasm] + D-Lactate [periplasm] <-> H+ [cytosol] + D-Lactate [cytosol]
   Genes: WP_065994617.1

48. D-serine transport in via proton symport (periplasm)
   H+ [periplasm] + D-Serine [periplasm] -> H+ [cytosol] + D-Serine [cytosol]
   Genes: WP_065994655.1

49. Ethanesulfonate transport via ABC system (periplasm)
   ATP [cytosol] + H2O [cytosol] + Ethanesulfonate [periplasm] -> ADP [cytosol] + Ethanesulfonate [cytosol] + H+ [cytosol] + Phosphate [cytosol]
   Genes: (WP_065994545.1 and WP_065994548.1 and WP_065994549.1) or (WP_065994548.1 and WP_065994549.1 and WP_089024796.1)

50. Ethanol reversible transport via diffusion (periplasm)
   Ethanol [periplasm] <-> Ethanol [cytosol]
   Genes: none (spontaneous)

51. Fatty-acid--CoA ligase (isobutanoate transport via vectoral Co-A coupling)
   ATP [cytosol] + CoA [cytosol] + H+ [periplasm] + Isobutyrate [periplasm] -> AMP [cytosol] + H+ [cytosol] + Diphosphate [cytosol] + Isobutyryl-CoA [cytosol]

52. Formaldehyde transport via diffusion (periplasm)
   Formaldehyde [periplasm] <-> Formaldehyde [cytosol]
   Genes: none (spontaneous)

53. Iron (II) transport via ABC system (GTP) (periplasm)
   GTP [cytosol] + H2O [cytosol] + Fe2+ [periplasm] -> Fe2+ [cytosol] + GDP [cytosol] + H+ [cytosol] + Phosphate [cytosol]
   Genes: WP_065994575.1

54. Iron (III) transport via ABC system (GTP) (periplasm)
   GTP [cytosol] + H2O [cytosol] + Fe3+ [periplasm] -> Fe3+ [cytosol] + GDP [cytosol] + H+ [cytosol] + Phosphate [cytosol]
   Genes: WP_065994575.1

55. Enterochelin transport2 via ABC system periplasm
   ATP [cytosol] + Enterochelin [cytosol] + H2O [cytosol] -> ADP [cytosol] + H+ [cytosol] + Phosphate [cytosol] + Enterochelin [periplasm]
   Genes: WP_065995402.1

56. Formamide transport
   Formamide [cytosol] <-> Formamide [periplasm]

57. Fumarate transport via proton symport (2 H) (periplasm)
   Fumarate [periplasm] + 2 H+ [periplasm] -> Fumarate [cytosol] + 2 H+ [cytosol]
   Genes: WP_065991990.1

58. Sn-glycerol-3-phosphocholine transport via ABC system (periplasm)
   ATP [cytosol] + H2O [cytosol] + Sn-Glycero-3-phosphocholine [periplasm] -> ADP [cytosol] + Sn-Glycero-3-phosphocholine [cytosol] + H+ [cytosol] + Phosphate [cytosol]

59. Sn-glycerol-3-phosphoglycerol transport via ABC system (periplasm)
   ATP [cytosol] + H2O [cytosol] + Glycerophosphoglycerol [periplasm] -> ADP [cytosol] + Glycerophosphoglycerol [cytosol] + H+ [cytosol] + Phosphate [cytosol]

60. Sn-glycerol-3-phosphoserine transport via ABC system (periplasm)
   ATP [cytosol] + H2O [cytosol] + Glycerophosphoserine [periplasm] -> ADP [cytosol] + Glycerophosphoserine [cytosol] + H+ [cytosol] + Phosphate [cytosol]

61. D-galacturonate transport via proton symport, reversible (periplasm)
   D-Galacturonate [periplasm] + H+ [periplasm] <-> D-Galacturonate [cytosol] + H+ [cytosol]
   Genes: WP_065992884.1

62. D-glucuronate transport via proton symport, reversible (periplasm)
   D-Glucuronate [periplasm] + H+ [periplasm] <-> D-Glucuronate [cytosol] + H+ [cytosol]
   Genes: WP_065992884.1

63. L-glutamate transport via ABC system (periplasm), EC 3.6.3.21
   ATP [cytosol] + H2O [cytosol] + L-Glutamate [periplasm] -> ADP [cytosol] + L-Glutamate [cytosol] + H+ [cytosol] + Phosphate [cytosol]
   Genes: WP_065995432.1 and WP_065995433.1 and WP_065995434.1 and WP_065995435.1

64. L-glutamate transport via proton symport, reversible (periplasm)
   L-Glutamate [periplasm] + H+ [periplasm] <-> L-Glutamate [cytosol] + H+ [cytosol]
   Genes: WP_065995551.1

65. Na+/glutamate symport (periplasm)
   L-Glutamate [periplasm] + Sodium [periplasm] -> L-Glutamate [cytosol] + Sodium [cytosol]
   Genes: WP_065992120.1 or WP_065994707.1

66. Glycine betaine transport via proton symport (periplasm)
   Glycine betaine [periplasm] + H+ [periplasm] -> Glycine betaine [cytosol] + H+ [cytosol]
   Genes: WP_089024812.1

67. Sn-Glycerol 2-phosphate transport via ABC system (periplasm)
   ATP [cytosol] + H2O [cytosol] + Glycerol 2-phosphate [periplasm] -> ADP [cytosol] + Glycerol 2-phosphate [cytosol] + H+ [cytosol] + Phosphate [cytosol]

68. Glycolate transport via proton symport, reversible (periplasm)
   Glycolate [periplasm] + H+ [periplasm] <-> Glycolate [cytosol] + H+ [cytosol]
   Genes: WP_065994617.1

69. Glycolate transport via sodium symport (periplasm)
   Glycolate [periplasm] + Sodium [periplasm] -> Glycolate [cytosol] + Sodium [cytosol]
   Genes: WP_065993171.1

70. Glycerol transport via channel (periplasm)
   Glycerol [cytosol] <-> Glycerol [periplasm]
   Genes: none (spontaneous)

71. Glycine transport in via proton symport (periplasm)
   Glycine [periplasm] + H+ [periplasm] -> Glycine [cytosol] + H+ [cytosol]
   Genes: WP_065994655.1 or WP_089024812.1

72. Guanine transport in via proton symport (periplasm)
   Guanine [periplasm] + H+ [periplasm] -> Guanine [cytosol] + H+ [cytosol]
   Genes: WP_065994450.1

73. H2O transport via diffusion (periplasm)
   H2O [periplasm] <-> H2O [cytosol]
   Genes: WP_065993220.1 (can also be spontaneous)

74. H2s transport (periplasm)
   Hydrogen sulfide [cytosol] -> Hydrogen sulfide [periplasm]
   Genes: none (spontaneous)

75. 3-hydroxycinnamic acid transport via proton symport, reversible (periplasm)
   3-hydroxycinnamic acid [periplasm] + H+ [periplasm] <-> 3-hydroxycinnamic acid [cytosol] + H+ [cytosol]
   Genes: WP_065995397.1

76. Hexanoate transport via proton symport, reversible (periplasm)
   H+ [periplasm] + Hexanoate (n-C6:0) [periplasm] <-> H+ [cytosol] + Hexanoate (n-C6:0) [cytosol]
   Genes: WP_065992221.1

77. L-histidine reversible transport via proton symport (periplasm)
   H+ [periplasm] + L-Histidine [periplasm] <-> H+ [cytosol] + L-Histidine [cytosol]
   Genes: WP_065992117.1

78. L-homoserineserine efflux via proton symport
   L-Homoserine [cytosol] + H+ [periplasm] -> H+ [cytosol] + L-Homoserine [periplasm]
   Genes: WP_065993258.1 or WP_065993744.1

79. 3-(3-hydroxyphenyl)propionate transport via proton symport, reversible (periplasm)
   3-(3-hydroxy-phenyl)propionate [periplasm] + H+ [periplasm] <-> 3-(3-hydroxy-phenyl)propionate [cytosol] + H+ [cytosol]
   Genes: WP_065995397.1

80. L-isoleucine reversible transport via proton symport (periplasm)
   H+ [periplasm] + L-Isoleucine [periplasm] <-> H+ [cytosol] + L-Isoleucine [cytosol]
   Genes: WP_065992026.1

81. Indole transport via proton symport, irreversible (periplasm)
   H+ [cytosol] + Indole [cytosol] -> H+ [periplasm] + Indole [periplasm]
   Genes: WP_065994952.1 or (WP_065994952.1 and WP_065994953.1)

82. Isethionate transport via ABC system (periplasm)
   ATP [cytosol] + H2O [cytosol] + Isethionic acid [periplasm] -> ADP [cytosol] + H+ [cytosol] + Isethionic acid [cytosol] + Phosphate [cytosol]
   Genes: (WP_065994545.1 and WP_065994548.1 and WP_065994549.1) or (WP_065994548.1 and WP_065994549.1 and WP_089024796.1)

83. KDO(2)-lipid IV A transport via ABC system (periplasm)
   ATP [cytosol] + H2O [cytosol] + KDO(2)-lipid IV(A) [cytosol] -> ADP [cytosol] + H+ [cytosol] + Phosphate [cytosol] + KDO(2)-lipid IV(A) [periplasm]
   Genes: WP_065995304.1

84. L-leucine reversible transport via proton symport (periplasm)
   H+ [periplasm] + L-Leucine [periplasm] <-> H+ [cytosol] + L-Leucine [cytosol]
   Genes: WP_065992026.1

85. L-lactate reversible transport via proton symport (periplasm)
   H+ [periplasm] + L-Lactate [periplasm] <-> H+ [cytosol] + L-Lactate [cytosol]
   Genes: WP_065994617.1

86. D-Malate transport via proton symport (2 H) (periplasm)
   2 H+ [periplasm] + D-Malate [periplasm] -> 2 H+ [cytosol] + D-Malate [cytosol]
   Genes: WP_065991990.1

87. Malate transport via proton symport (2 H) (periplasm)
   2 H+ [periplasm] + L-Malate [periplasm] -> 2 H+ [cytosol] + L-Malate [cytosol]
   Genes: WP_065991990.1

88. Melibiose transport in via antiport (periplasm)
   Melibiose [cytosol] + H+ [periplasm] -> H+ [cytosol] + Melibiose [periplasm]
   Genes: WP_065995195.1

89. Methanol reversible transport via diffusion (periplasm)
   Methanol [periplasm] <-> Methanol [cytosol]
   Genes: none (spontaneous)

90. L-methionine transport via ABC system (periplasm)
   ATP [cytosol] + H2O [cytosol] + L-Methionine [periplasm] -> ADP [cytosol] + H+ [cytosol] + L-Methionine [cytosol] + Phosphate [cytosol]
   Genes: (WP_065993889.1 and WP_065993890.1) or (WP_065993889.1 and WP_065993890.1 and WP_065993891.1)

91. S-methylmethionine permease (periplasm)
   H+ [periplasm] + S-Methyl-L-methionine [periplasm] -> H+ [cytosol] + S-Methyl-L-methionine [cytosol]
   Genes: WP_065994878.1

92. Methanesulfonate transport via ABC system (periplasm)
   ATP [cytosol] + H2O [cytosol] + Methanesulfonate [periplasm] -> ADP [cytosol] + H+ [cytosol] + Methanesulfonate [cytosol] + Phosphate [cytosol]
   Genes: (WP_065994545.1 and WP_065994548.1 and WP_065994549.1) or (WP_065994548.1 and WP_065994549.1 and WP_089024796.1)

93. XYLtpp
   M-Xylene [periplasm] <-> M-Xylene [cytosol]

94. Nicotinic acid uptake (periplasm)
   Nicotinate [periplasm] -> Nicotinate [cytosol]

95. Ammonium transport out via K+ antiport (periplasm)
   Potassium [cytosol] + Ammonium [periplasm] -> Ammonium [cytosol] + Potassium [periplasm]
   Genes: WP_065995523.1

96. NMN permease (periplasm)
   NMN [periplasm] -> NMN [cytosol]
   Genes: WP_065994714.1

97. Nitrate transport in via proton symport (periplasm)
   H+ [periplasm] + Nitrate [periplasm] -> H+ [cytosol] + Nitrate [cytosol]

98. Oxaloacetate transport via proton symport 2 H  periplasm
   2 H+ [periplasm] + Oxaloacetate [periplasm] -> 2 H+ [cytosol] + Oxaloacetate [cytosol]
   Genes: WP_065991990.1 or WP_065993744.1

99. Orotate transport via proton symport (2 H) (periplasm)
   2 H+ [periplasm] + Orotate [periplasm] -> 2 H+ [cytosol] + Orotate [cytosol]
   Genes: WP_065991990.1

100. Oxalate:Formate antiporter (periplasm)
   Formate [cytosol] + Oxalate [periplasm] <-> Oxalate [cytosol] + Formate [periplasm]

101. Phosphatidate transport via ABC system (n-C12:0, periplasm)
   ATP [cytosol] + H2O [cytosol] + 1,2-didodecanoyl-sn-glycerol 3-phosphate [cytosol] -> ADP [cytosol] + H+ [cytosol] + Phosphate [cytosol] + 1,2-didodecanoyl-sn-glycerol 3-phosphate [periplasm]
   Genes: WP_065992928.1 or WP_065995304.1

102. Phosphatidate transport via ABC system (n-C14:0, periplasm)
   ATP [cytosol] + H2O [cytosol] + 1,2-ditetradecanoyl-sn-glycerol 3-phosphate [cytosol] -> ADP [cytosol] + H+ [cytosol] + Phosphate [cytosol] + 1,2-ditetradecanoyl-sn-glycerol 3-phosphate [periplasm]
   Genes: WP_065992928.1 or WP_065995304.1

103. Phosphatidate transport via ABC system (n-C14:1, periplasm)
   ATP [cytosol] + H2O [cytosol] + 1,2-ditetradec-7-enoyl-sn-glycerol 3-phosphate [cytosol] -> ADP [cytosol] + H+ [cytosol] + Phosphate [cytosol] + 1,2-ditetradec-7-enoyl-sn-glycerol 3-phosphate [periplasm]
   Genes: WP_065992928.1 or WP_065995304.1

104. Phosphatidate transport via ABC system (n-C16:0, periplasm)
   ATP [cytosol] + H2O [cytosol] + 1,2-dihexadecanoyl-sn-glycerol 3-phosphate [cytosol] -> ADP [cytosol] + H+ [cytosol] + Phosphate [cytosol] + 1,2-dihexadecanoyl-sn-glycerol 3-phosphate [periplasm]
   Genes: WP_065992928.1 or WP_065995304.1

105. Phosphatidate transport via ABC system (n-C16:1, periplasm)
   ATP [cytosol] + H2O [cytosol] + 1,2-dihexadec-9-enoyl-sn-glycerol 3-phosphate [cytosol] -> ADP [cytosol] + H+ [cytosol] + Phosphate [cytosol] + 1,2-dihexadec-9-enoyl-sn-glycerol 3-phosphate [periplasm]
   Genes: WP_065992928.1 or WP_065995304.1

106. Phosphatidate transport via ABC system (n-C18:0, periplasm)
   ATP [cytosol] + H2O [cytosol] + 1,2-dioctadecanoyl-sn-glycerol 3-phosphate [cytosol] -> ADP [cytosol] + H+ [cytosol] + Phosphate [cytosol] + 1,2-dioctadecanoyl-sn-glycerol 3-phosphate [periplasm]
   Genes: WP_065992928.1 or WP_065995304.1

107. Phosphatidate transport via ABC system (n-C18:1, periplasm)
   ATP [cytosol] + H2O [cytosol] + 1,2-dioctadec-11-enoyl-sn-glycerol 3-phosphate [cytosol] -> ADP [cytosol] + H+ [cytosol] + Phosphate [cytosol] + 1,2-dioctadec-11-enoyl-sn-glycerol 3-phosphate [periplasm]
   Genes: WP_065992928.1 or WP_065995304.1

108. Phenylacetic acid transport via sodium symport MSF
   Sodium [periplasm] + Phenylacetic acid [periplasm] <-> Sodium [cytosol] + Phenylacetic acid [cytosol]
   Genes: WP_065993171.1

109. Phosphatidylethanolamine transport via ABC system (n-C12:0, periplasm)
   ATP [cytosol] + H2O [cytosol] + Phosphatidylethanolamine (didodecanoyl, n-C12:0) [cytosol] -> ADP [cytosol] + H+ [cytosol] + Phosphate [cytosol] + Phosphatidylethanolamine (didodecanoyl, n-C12:0) [periplasm]
   Genes: WP_065992928.1 or WP_065995304.1

110. Phosphatidylethanolamine transport via ABC system (n-C14:0, periplasm)
   ATP [cytosol] + H2O [cytosol] + Phosphatidylethanolamine (ditetradecanoyl, n-C14:0) [cytosol] -> ADP [cytosol] + H+ [cytosol] + Phosphate [cytosol] + Phosphatidylethanolamine (ditetradecanoyl, n-C14:0) [periplasm]
   Genes: WP_065992928.1 or WP_065995304.1

111. Phosphatidylethanolamine transport via ABC system (n-C14:1, periplasm)
   ATP [cytosol] + H2O [cytosol] + Phosphatidylethanolamine (ditetradec-7-enoyl, n-C14:1) [cytosol] -> ADP [cytosol] + H+ [cytosol] + Phosphate [cytosol] + Phosphatidylethanolamine (ditetradec-7-enoyl, n-C14:1) [periplasm]
   Genes: WP_065992928.1 or WP_065995304.1

112. Phosphatidylethanolamine transport via ABC system (n-C16:0, periplasm)
   ATP [cytosol] + H2O [cytosol] + Phosphatidylethanolamine (dihexadecanoyl, n-C16:0) [cytosol] -> ADP [cytosol] + H+ [cytosol] + Phosphate [cytosol] + Phosphatidylethanolamine (dihexadecanoyl, n-C16:0) [periplasm]
   Genes: WP_065992928.1 or WP_065995304.1

113. Phosphatidylethanolamine transport via ABC system (n-C16:1, periplasm)
   ATP [cytosol] + H2O [cytosol] + Phosphatidylethanolamine (dihexadec-9enoyl, n-C16:1) [cytosol] -> ADP [cytosol] + H+ [cytosol] + Phosphate [cytosol] + Phosphatidylethanolamine (dihexadec-9enoyl, n-C16:1) [periplasm]
   Genes: WP_065992928.1 or WP_065995304.1

114. Phosphatidylethanolamine transport via ABC system (n-C18:0, periplasm)
   ATP [cytosol] + H2O [cytosol] + Phosphatidylethanolamine (dioctadecanoyl, n-C18:0) [cytosol] -> ADP [cytosol] + H+ [cytosol] + Phosphate [cytosol] + Phosphatidylethanolamine (dioctadecanoyl, n-C18:0) [periplasm]
   Genes: WP_065992928.1 or WP_065995304.1

115. Phosphatidylethanolamine transport via ABC system (n-C18:1, periplasm)
   ATP [cytosol] + H2O [cytosol] + Phosphatidylethanolamine (dioctadec-11-enoyl, n-C18:1) [cytosol] -> ADP [cytosol] + H+ [cytosol] + Phosphate [cytosol] + Phosphatidylethanolamine (dioctadec-11-enoyl, n-C18:1) [periplasm]
   Genes: WP_065992928.1 or WP_065995304.1

116. Phosphatidylglycerol transport via ABC system (n-C12:0, periplasm)
   ATP [cytosol] + H2O [cytosol] + Phosphatidylglycerol (didodecanoyl, n-C12:0) [cytosol] -> ADP [cytosol] + H+ [cytosol] + Phosphate [cytosol] + Phosphatidylglycerol (didodecanoyl, n-C12:0) [periplasm]
   Genes: WP_065992928.1 or WP_065995304.1

117. Phosphatidylglycerol transport via ABC system (n-C14:0, periplasm)
   ATP [cytosol] + H2O [cytosol] + Phosphatidylglycerol (ditetradecanoyl, n-C14:0) [cytosol] -> ADP [cytosol] + H+ [cytosol] + Phosphate [cytosol] + Phosphatidylglycerol (ditetradecanoyl, n-C14:0) [periplasm]
   Genes: WP_065992928.1 or WP_065995304.1

118. Phosphatidylglycerol transport via ABC system (n-C14:1, periplasm)
   ATP [cytosol] + H2O [cytosol] + Phosphatidylglycerol (ditetradec-7-enoyl, n-C14:1) [cytosol] -> ADP [cytosol] + H+ [cytosol] + Phosphate [cytosol] + Phosphatidylglycerol (ditetradec-7-enoyl, n-C14:1) [periplasm]
   Genes: WP_065992928.1 or WP_065995304.1

119. Phosphatidylglycerol transport via ABC system (n-C16:0, periplasm)
   ATP [cytosol] + H2O [cytosol] + Phosphatidylglycerol (dihexadecanoyl, n-C16:0) [cytosol] -> ADP [cytosol] + H+ [cytosol] + Phosphate [cytosol] + Phosphatidylglycerol (dihexadecanoyl, n-C16:0) [periplasm]
   Genes: WP_065992928.1 or WP_065995304.1

120. Phosphatidylglycerol transport via ABC system (n-C16:1, periplasm)
   ATP [cytosol] + H2O [cytosol] + Phosphatidylglycerol (dihexadec-9-enoyl, n-C16:1) [cytosol] -> ADP [cytosol] + H+ [cytosol] + Phosphate [cytosol] + Phosphatidylglycerol (dihexadec-9-enoyl, n-C16:1) [periplasm]
   Genes: WP_065992928.1 or WP_065995304.1

121. Phosphatidylglycerol transport via ABC system (n-C18:0, periplasm)
   ATP [cytosol] + H2O [cytosol] + Phosphatidylglycerol (dioctadecanoyl, n-C18:0) [cytosol] -> ADP [cytosol] + H+ [cytosol] + Phosphate [cytosol] + Phosphatidylglycerol (dioctadecanoyl, n-C18:0) [periplasm]
   Genes: WP_065992928.1 or WP_065995304.1

122. Phosphatidylglycerol transport via ABC system (n-C18:1, periplasm)
   ATP [cytosol] + H2O [cytosol] + Phosphatidylglycerol (dioctadec-11-enoyl, n-C18:1) [cytosol] -> ADP [cytosol] + H+ [cytosol] + Phosphate [cytosol] + Phosphatidylglycerol (dioctadec-11-enoyl, n-C18:1) [periplasm]
   Genes: WP_065992928.1 or WP_065995304.1

123. Phosphatidylglycerophosphate transport via ABC system (n-C12:0, periplasm)
   ATP [cytosol] + H2O [cytosol] + Phosphatidylglycerophosphate (didodecanoyl, n-C12:0) [cytosol] -> ADP [cytosol] + H+ [cytosol] + Phosphate [cytosol] + Phosphatidylglycerophosphate (didodecanoyl, n-C12:0) [periplasm]
   Genes: WP_065992928.1 or WP_065995304.1

124. Phosphatidylglycerophosphate transport via ABC system (n-C14:0, periplasm)
   ATP [cytosol] + H2O [cytosol] + Phosphatidylglycerophosphate (ditetradecanoyl, n-C14:0) [cytosol] -> ADP [cytosol] + H+ [cytosol] + Phosphate [cytosol] + Phosphatidylglycerophosphate (ditetradecanoyl, n-C14:0) [periplasm]
   Genes: WP_065992928.1 or WP_065995304.1

125. Phosphatidylglycerophosphate transport via ABC system (n-C14:1, periplasm)
   ATP [cytosol] + H2O [cytosol] + Phosphatidylglycerophosphate (ditetradec-7-enoyl, n-C14:1) [cytosol] -> ADP [cytosol] + H+ [cytosol] + Phosphate [cytosol] + Phosphatidylglycerophosphate (ditetradec-7-enoyl, n-C14:1) [periplasm]
   Genes: WP_065992928.1 or WP_065995304.1

126. Phosphatidylglycerophosphate transport via ABC system (n-C16:0, periplasm)
   ATP [cytosol] + H2O [cytosol] + Phosphatidylglycerophosphate (dihexadecanoyl, n-C16:0) [cytosol] -> ADP [cytosol] + H+ [cytosol] + Phosphate [cytosol] + Phosphatidylglycerophosphate (dihexadecanoyl, n-C16:0) [periplasm]
   Genes: WP_065992928.1 or WP_065995304.1

127. Phosphatidylglycerophosphate transport via ABC system (n-C16:1, periplasm)
   ATP [cytosol] + H2O [cytosol] + Phosphatidylglycerophosphate (dihexadec-9-enoyl, n-C16:1) [cytosol] -> ADP [cytosol] + H+ [cytosol] + Phosphate [cytosol] + Phosphatidylglycerophosphate (dihexadec-9-enoyl, n-C16:1) [periplasm]
   Genes: WP_065992928.1 or WP_065995304.1

128. Phosphatidylglycerophosphate transport via ABC system (n-C18:0, periplasm)
   ATP [cytosol] + H2O [cytosol] + Phosphatidylglycerophosphate (dioctadecanoyl, n-C18:0) [cytosol] -> ADP [cytosol] + H+ [cytosol] + Phosphate [cytosol] + Phosphatidylglycerophosphate (dioctadecanoyl, n-C18:0) [periplasm]
   Genes: WP_065992928.1 or WP_065995304.1

129. Phosphatidylglycerophosphate transport via ABC system (n-C18:1, periplasm)
   ATP [cytosol] + H2O [cytosol] + Phosphatidylglycerophosphate (dioctadec-11-enoyl, n-C18:1) [cytosol] -> ADP [cytosol] + H+ [cytosol] + Phosphate [cytosol] + Phosphatidylglycerophosphate (dioctadec-11-enoyl, n-C18:1) [periplasm]
   Genes: WP_065992928.1 or WP_065995304.1

130. L-phenylalanine reversible transport via proton symport (periplasm)
   H+ [periplasm] + L-Phenylalanine [periplasm] <-> H+ [cytosol] + L-Phenylalanine [cytosol]
   Genes: WP_065992117.1 or WP_065992260.1 or WP_065995308.1 or WP_081406148.1

131. Na+/Propionate symporter (periplasm)
   Sodium [periplasm] + Propionate (n-C3:0) [periplasm] -> Sodium [cytosol] + Propionate (n-C3:0) [cytosol]
   Genes: WP_065995513.1

132. 3-phenylpropionate transport via proton symport, reversible (periplasm)
   H+ [periplasm] + Phenylpropanoate [periplasm] <-> H+ [cytosol] + Phenylpropanoate [cytosol]

133. L-Prolinylglycine (Pro-Gly) transport via ABC system (periplasm)
   ATP [cytosol] + H2O [cytosol] + L-Prolinylglycine [periplasm] -> ADP [cytosol] + H+ [cytosol] + Phosphate [cytosol] + L-Prolinylglycine [cytosol]

134. Na+/Proline-L symporter (periplasm)
   Sodium [periplasm] + L-Proline [periplasm] -> Sodium [cytosol] + L-Proline [cytosol]
   Genes: WP_065995513.1

135. Putrescine transport in via proton symport
   H+ [periplasm] + Putrescine [periplasm] -> H+ [cytosol] + Putrescine [cytosol]
   Genes: WP_065994938.1

136. P XYLtpp
   P-methyltoluene [periplasm] <-> P-methyltoluene [cytosol]

137. Pyridoxamine import
   Pyridoxamine [periplasm] -> Pyridoxamine [cytosol]

138. Pyridoxine import
   Pyridoxine [periplasm] -> Pyridoxine [cytosol]

139. Salmochelin S4 transport via ABC system periplasm
   ATP [cytosol] + H2O [cytosol] + Salmochelin-S4 [cytosol] -> ADP [cytosol] + H+ [cytosol] + Phosphate [cytosol] + Salmochelin-S4 [periplasm]
   Genes: WP_065995402.1

140. D-sorbitol transport via PEP:Pyr PTS (periplasm)
   Phosphoenolpyruvate [cytosol] + D-Sorbitol [periplasm] -> Pyruvate [cytosol] + D-Sorbitol 6-phosphate [cytosol]

141. L-serine via sodium symport (periplasm)
   Sodium [periplasm] + L-Serine [periplasm] -> Sodium [cytosol] + L-Serine [cytosol]
   Genes: WP_065992290.1

142. Sulfite transport via ABC system (periplasm)
   ATP [cytosol] + H2O [cytosol] + Sulfite [periplasm] -> ADP [cytosol] + H+ [cytosol] + Phosphate [cytosol] + Sulfite [cytosol]
   Genes: WP_065993815.1 and WP_065994909.1 and WP_065994910.1 and WP_065994911.1

143. Succinate transport via proton symport (2 H) (periplasm)
   2 H+ [periplasm] + Succinate [periplasm] -> 2 H+ [cytosol] + Succinate [cytosol]
   Genes: WP_065991990.1

144. Sucrose transport via PEP:Pyr  (periplasm)
   Phosphoenolpyruvate [cytosol] + Sucrose [periplasm] -> Pyruvate [cytosol] + Sucrose 6-phosphate [cytosol]

145. Sulfoacetate transport via ABC system (periplasm)
   ATP [cytosol] + H2O [cytosol] + Sulfoacetate [periplasm] -> ADP [cytosol] + H+ [cytosol] + Phosphate [cytosol] + Sulfoacetate [cytosol]
   Genes: WP_065994548.1 and WP_065994549.1 and WP_089024796.1

146. Taurine transport via ABC system (periplasm), EC 3.6.3.36
   ATP [cytosol] + H2O [cytosol] + Taurine [periplasm] -> ADP [cytosol] + H+ [cytosol] + Phosphate [cytosol] + Taurine [cytosol]
   Genes: WP_065994545.1 and WP_065994548.1 and WP_065994549.1

147. Thiamine transport via ABC system (periplasm)
   ATP [cytosol] + H2O [cytosol] + Thiamin [periplasm] -> ADP [cytosol] + H+ [cytosol] + Phosphate [cytosol] + Thiamin [cytosol]

148. Toluene transport via diffusion
   Toluene [periplasm] <-> Toluene [cytosol]

149. L-tryptophan reversible transport via proton symport (periplasm)
   H+ [periplasm] + L-Tryptophan [periplasm] <-> H+ [cytosol] + L-Tryptophan [cytosol]
   Genes: WP_065992117.1 or WP_065992260.1

150. L-tyrosine reversible transport via proton symport (periplasm)
   H+ [periplasm] + L-Tyrosine [periplasm] <-> H+ [cytosol] + L-Tyrosine [cytosol]
   Genes: WP_065992117.1 or WP_065992260.1 or WP_065995308.1 or WP_081406148.1

151. UHBZ1t LPAREN pp RPAREN
   H+ [periplasm] + 4-Hydroxybenzoate [periplasm] <-> 4-Hydroxybenzoate [cytosol] + H+ [cytosol]
   Genes: WP_065992361.1

152. Uracil transport in via proton symport (periplasm)
   H+ [periplasm] + Uracil [periplasm] -> H+ [cytosol] + Uracil [cytosol]
   Genes: WP_065994559.1

153. L-valine reversible transport via proton symport (periplasm)
   H+ [periplasm] + L-Valine [periplasm] <-> H+ [cytosol] + L-Valine [cytosol]
   Genes: WP_065992026.1 or (WP_065995288.1 and WP_065995289.1)

154. Xanthine transport in via proton symport (periplasm)
   H+ [periplasm] + Xanthine [periplasm] -> H+ [cytosol] + Xanthine [cytosol]
   Genes: WP_065994450.1

155. Arsenate reversible transport via symport (periplasm)
   H+ [periplasm] + Arsenate [periplasm] <-> Arsenate [cytosol] + H+ [cytosol]

156. Arsenate transporter via sodium antiport (periplasm)
   Arsenate [cytosol] + Sodium [periplasm] -> Sodium [cytosol] + Arsenate [periplasm]
   Genes: WP_065993895.1

157. D-arabinose transport via proton symport (periplasm)
   H+ [periplasm] + D Arabinose [periplasm] -> H+ [cytosol] + D Arabinose [cytosol]
   Genes: WP_065995129.1

158. D-arabinose transport via proton antiport (periplasm)
   H+ [periplasm] + D Arabinose [cytosol] -> H+ [cytosol] + D Arabinose [periplasm]
   Genes: WP_065995195.1

159. Lactose transport via proton aniport (periplasm)
   Lactose [cytosol] + H+ [periplasm] -> H+ [cytosol] + Lactose [periplasm]
   Genes: WP_065995195.1

160. Lactose transport via proton symport (periplasm)
   H+ [periplasm] + Lactose [periplasm] <-> H+ [cytosol] + Lactose [cytosol]

161. L-lysine transport in via proton symport (periplasm)
   H+ [periplasm] + L-Lysine [periplasm] -> H+ [cytosol] + L-Lysine [cytosol]
   Genes: WP_065994448.1

162. L-lysine transport out via proton antiport (cytoplasm to periplasm)
   L-Lysine [cytosol] + H+ [periplasm] -> H+ [cytosol] + L-Lysine [periplasm]
   Genes: WP_065994834.1

163. Spermidine transport via ABC system (periplasm), EC 3.6.3.31
   ATP [cytosol] + H2O [cytosol] + Spermidine [periplasm] -> ADP [cytosol] + H+ [cytosol] + Phosphate [cytosol] + Spermidine [cytosol]

164. Spermidine transport out via proton antiport (periplasm)
   Spermidine [cytosol] + H+ [periplasm] -> H+ [cytosol] + Spermidine [periplasm]
   Genes: WP_000679427.1 and WP_005199344.1

165. L-threonine efflux transport via proton antiport (periplasm)
   L-Threonine [cytosol] + H+ [periplasm] -> H+ [cytosol] + L-Threonine [periplasm]
   Genes: WP_065993744.1 or WP_065994243.1

166. L-threonine  via sodium symport (periplasm)
   Sodium [periplasm] + L-Threonine [periplasm] -> Sodium [cytosol] + L-Threonine [cytosol]
   Genes: WP_065992290.1

Genes: WP_065992361.1, WP_065994978.1, WP_089024786.1, WP_065992221.1, WP_000447788.1, WP_065993653.1, WP_065994847.1, WP_065991990.1, WP_065993171.1, WP_065991851.1, WP_065994450.1, WP_065994655.1, WP_065995195.1, WP_065994834.1, WP_065993895.1, WP_065995432.1, WP_065995433.1, WP_065995434.1, WP_065995435.1, WP_065995551.1, WP_065994548.1, WP_065994549.1, WP_089024796.1, WP_065995099.1, WP_065993843.1, WP_089024812.1, WP_065993395.1, WP_065993815.1, WP_065994909.1, WP_065994910.1, WP_065994911.1, WP_065995129.1, WP_065994617.1, WP_065994545.1, WP_065994575.1, WP_065995402.1, WP_065992884.1, WP_065992120.1, WP_065994707.1, WP_065993220.1, WP_065995397.1, WP_065992117.1, WP_065993258.1, WP_065993744.1, WP_065992026.1, WP_065994952.1, WP_065994953.1, WP_065995304.1, WP_065994448.1, WP_065993889.1, WP_065993890.1, WP_065993891.1, WP_065994878.1, WP_065995523.1, WP_065994714.1, WP_065992928.1, WP_065992260.1, WP_065995308.1, WP_081406148.1, WP_065995513.1, WP_065994938.1, WP_065992290.1, WP_000679427.1, WP_005199344.1, WP_065994243.1, WP_065994559.1, WP_065995288.1, WP_065995289.1

Subsystem: Transport, Inner Membrane